Nitrate reduction (denitrification) in Vibrio tapetis subsp. tapetis

Class: Nitrogen metabolism. Proteins placed by automatic annotation (unreviewed entries).

Sub-pathway: dinitrogen from nitrate
Step 4 of 4: nitrous-oxide reductase (EC 1.7.2.4). Genes: nosZ (VTAP4600_A0905, A0A2N8ZAE5)
  N2 + 2 Fe(III)-[cytochrome c] + H2O = nitrous oxide + 2 Fe(II)-[cytochrome c] + 2 H(+) [RHEA:43108]
